# One carbon pool by folate - Candidatus Absconditicoccus praedator
KEGG pathway aprd00670
Organism: Candidatus Absconditicoccus praedator (Prokaryotes > Bacteria > Bacteria incertae sedis > Absconditicoccus)
Derived from the reference map by orthology, which does not show that the pathway is active here.
Class: Metabolism > Metabolism of cofactors and vitamins

C1-unit interconversion, prokaryotes (module M00140, partly present):
1) Tetrahydrofolate <=> 5,10-Methylenetetrahydrofolate. 5,10-Methylenetetrahydrofolate + Glycine + H2O <=> Tetrahydrofolate + L-Serine (R00945, EC 2.1.2.1). Catalysed by glycine hydroxymethyltransferase: HLG78_04815.
2) 5,10-Methylenetetrahydrofolate <=> 5,10-Methenyltetrahydrofolate. 5,10-Methylenetetrahydrofolate + NADP+ <=> 5,10-Methenyltetrahydrofolate + NADPH (R01220, EC 1.5.1.5). Catalysed by methylenetetrahydrofolate dehydrogenase (NADP+) / methenyltetrahydrofolate cyclohydrolase: HLG78_02605.
3) 5,10-Methenyltetrahydrofolate <=> 10-Formyltetrahydrofolate. 5,10-Methenyltetrahydrofolate + H2O <=> 10-Formyltetrahydrofolate + H+ (R01655, EC 3.5.4.9). Catalysed by methylenetetrahydrofolate dehydrogenase (NADP+) / methenyltetrahydrofolate cyclohydrolase: HLG78_02605.
4) 10-Formyltetrahydrofolate <=> Tetrahydrofolate. Reaction R00943. No gene is listed for this step.

Further reactions:
5,10-Methylenetetrahydrofolate <=> Dihydrofolate. dUMP + 5,10-Methylenetetrahydrofolate <=> Dihydrofolate + dTMP (R02101, EC 2.1.1.45). Catalysed by thymidylate synthase: thyA (HLG78_00915).
Dihydrofolate <=> Tetrahydrofolate. Tetrahydrofolate + NAD+ <=> Dihydrofolate + NADH + H+ (R00936, EC 1.5.1.3). Catalysed by dihydrofolate reductase: HLG78_04820.
Dihydrofolate <=> Tetrahydrofolate. Tetrahydrofolate + NADP+ <=> Dihydrofolate + NADPH + H+ (R00939, EC 1.5.1.3). Catalysed by dihydrofolate reductase: HLG78_04820.
Folate => Tetrahydrofolate. Tetrahydrofolate + 2 NAD+ <=> Folate + 2 NADH + 2 H+ (R00937, EC 1.5.1.3). Catalysed by dihydrofolate reductase: HLG78_04820.
Folate => Tetrahydrofolate. Tetrahydrofolate + 2 NADP+ <=> Folate + 2 NADPH + 2 H+ (R00940, EC 1.5.1.3). Catalysed by dihydrofolate reductase: HLG78_04820.
Folate <=> Dihydrofolate. Dihydrofolate + NAD+ <=> Folate + NADH + H+ (R02235, EC 1.5.1.3). Catalysed by dihydrofolate reductase: HLG78_04820.
Folate <=> Dihydrofolate. Dihydrofolate + NADP+ <=> Folate + NADPH + H+ (R02236, EC 1.5.1.3). Catalysed by dihydrofolate reductase: HLG78_04820.
